Cell cycle organisation > organelle division > plastid division > peptidoglycan system > UDP-N-acetylmuramic acid pentapeptide formation > enzyme MurF
Marchantia polymorpha, MapMan bin assignment (PLAZA 5.0)

Identifier: 13.6.1.8.2.4
Parent bin: Cell cycle organisation > organelle division > plastid division > peptidoglycan system > UDP-N-acetylmuramic acid pentapeptide formation

Genes assigned to this bin (1):
- Mapoly0001s0484
